# Protein export - Arcobacter sp. L
KEGG pathway arc03060
Organism: Arcobacter sp. L (Prokaryotes > Bacteria > Campylobacterota > Arcobacter)
Genes are placed on KEGG's reference pathway by orthology. The organism may not use every step.
Class: Genetic Information Processing > Folding, sorting and degradation

The protein export is the active transport of proteins from the cytoplasm to the exterior of the cell, or to the periplasmic compartment in Gram-negative bacteria. The sec dependent pathway is the general protein export system that transports newly synthesized proteins into or across the cell membrane. The translocation channel is formed from a conserved trimeric membrane protein complex, called the Sec61/SecY complex. The twin-arginine translocation (Tat) pathway is another protein transport system that transports folded proteins in bacteria, archaea, and chloroplasts. Many Tat systems comprise three functionally different membrane proteins, TatA, TatB, and TatC, but TatA and TatE seem to have overlapping functions, with TatA having by far the more important role.

## Genes
  ABLL_0993: preprotein translocase subunit SecY [K03076]
  ABLL_2475: preprotein translocase subunit SecE [K03073]
  ABLL_2755: protein-export membrane protein SecG [K03075]
  ABLL_0528: protein-export membrane protein SecD [K03072]
  ABLL_0529: preprotein translocase subunit SecF [K03074]
  ABLL_0527: preprotein translocase subunit [K03210]
  ABLL_2099: putative inner membrane protein translocase component [K03217]
  ABLL_1395: preprotein translocase subunit SecA [K03070; EC 7.4.2.8]
  ABLL_2406: signal recognition particle protein [K03106; EC 3.6.5.4]
  ABLL_1126: signal recognition particle-docking GTPase FtsY [K03110]
  ABLL_2613: twin arginine-targeting protein translocase [K03116]
  ABLL_1583: conserved hypothetical protein [K03117]
  ABLL_1584: Sec-independent protein secretion pathway component TatC [K03118]
  ABLL_0778: signal peptidase I [K03100; EC 3.4.21.89]
  ABLL_0261: lipoprotein signal peptidase [K03101; EC 3.4.23.36]
